Cell wall organisation > pectin > rhamnogalacturonan I > biosynthesis > 1,5-alpha-arabinosyltransferase *(ARAD)
Solanum tuberosum, MapMan bin assignment (Mercator4 v7, UniTato)

Identifier: 21.3.2.1.2
Parent bin: Cell wall organisation > pectin > rhamnogalacturonan I > biosynthesis

Genes assigned to this bin (1):
- Soltu.DM.02G011550
